Tetrahydrofolate interconversion in Piscibacillus halophilus

Class: One-carbon metabolism. Proteins placed by automatic annotation (unreviewed entries).

Member: glycine hydroxymethyltransferase (EC 2.1.2.1). Genes: glyA (SAMN05216362_13428, A0A1H9K0L5)
  (6R)-5,10-methylene-5,6,7,8-tetrahydrofolate + glycine + H2O = (6S)-5,6,7,8-tetrahydrofolate + L-serine [RHEA:15481]
Member: methenyltetrahydrofolate cyclohydrolase (EC 3.5.4.9); methylenetetrahydrofolate dehydrogenase (NADP(+)) (EC 1.5.1.5). Genes: folD (SAMN05216362_102187, A0A1H9A8T6), folD (SAMN05216362_11851, A0A1H9HAL7)
  (6R)-5,10-methenyltetrahydrofolate + H2O = (6R)-10-formyltetrahydrofolate + H(+) [RHEA:23700]
  (6R)-5,10-methylene-5,6,7,8-tetrahydrofolate + NADP(+) = (6R)-5,10-methenyltetrahydrofolate + NADPH [RHEA:22812]
